A KEGG organism pathway
Organism: Photobacterium gaetbulicola (Prokaryotes > Bacteria > other Gammaproteobacteria > Photobacterium)
Projected from a reference pathway through KEGG orthologs, so not all of it need apply to this organism.

Genes:
H744_2c0596: preprotein translocase subunit SecY [K03076]
H744_2c0148: preprotein translocase subunit SecE [K03073]
H744_2c3184: putative protein export-membrane protein [K03075]
H744_1c1310: preprotein translocase subunit SecD [K03072]
H744_2c3078: preprotein translocase subunit SecD [K03072]
H744_1c1309: protein-export membrane protein SecF [K03074]
H744_2c3077: preprotein translocase subunit SecF [K03074]
H744_2c3079: preprotein translocase subunit YajC [K03210]
H744_2c0313: putative inner membrane protein translocase component YidC [K03217]
H744_2c0709: preprotein translocase subunit SecA [K03070; EC 7.4.2.8]
H744_2c0493: preprotein translocase subunit SecB [K03071]
H744_2c0862: putative signal recognition particle protein [K03106; EC 3.6.5.4]
H744_2c0416: putative cell division protein FtsY [K03110]
H744_2c0364: twin arginine translocase protein
H744_2c0365: sec-independent translocase [K03117]
H744_2c0366: hypothetical protein [K03118]
H744_2c0815: putative signal peptidase I [K03100; EC 3.4.21.89]
H744_2c3200: lipoprotein signal peptidase [K03101; EC 3.4.23.36]

The pathway described above: Protein export - Photobacterium gaetbulicola
KEGG pathway pgb03060
Class: Genetic Information Processing > Folding, sorting and degradation
